Organism: Candidatus Phycosocius bacilliformis. Proteins placed by automatic annotation (unreviewed entries).

Other members. Genes: efp (PbB2_01441, A0A2P2E9N3)

Pathway: polypeptide chain elongation (protein biosynthesis) in Candidatus Phycosocius bacilliformis.
